# Aequorivita sublithincola DSM 14238

Carbohydrate-active enzymes of this genome, by CAZy family (locus or protein name [GenBank protein]).
Taxonomy ID: 746697
Lineage: cellular organisms; Bacteria; Pseudomonadati; FCB group; Bacteroidota/Chlorobiota group; Bacteroidota; Flavobacteriia; Flavobacteriales; Flavobacteriaceae; Aequorivita; Aequorivita sublithincola
Glycoside Hydrolases (GH) in 11 proteins; GlycosylTransferases (GT) in 57 proteins; Carbohydrate Esterases (CE) in 4 proteins; Carbohydrate-Binding Modules (CBM) in 3 proteins

GH2
  Aeqsu_1089 [AFL80587.1]
GH3
  Aeqsu_2742 [AFL82193.1]
GH20
  Aeqsu_1088 [AFL80586.1]
GH23
  Aeqsu_3014 [AFL82452.1]
GH23+CBM50+CBM50
  Aeqsu_1218 [AFL80714.1]
GH73+CBM50
  Aeqsu_1688 [AFL81169.1]
GH92
  Aeqsu_0954 [AFL80456.1]
  Aeqsu_0953 [AFL80455.1]
GH113
  Aeqsu_0680 [AFL80188.1]
GH114
  Aeqsu_0052 [AFL79584.1]
GH171
  Aeqsu_2068 [AFL81533.1]
GT2
  Aeqsu_0687 [AFL80195.1]
  Aeqsu_2346 [AFL81806.1]
  Aeqsu_0679 [AFL80187.1]
  Aeqsu_0686 [AFL80194.1]
  Aeqsu_0913 [AFL80416.1]
  Aeqsu_1567 [AFL81052.1]
  Aeqsu_1615 [AFL81099.1]
  Aeqsu_1734 [AFL81214.1]
  Aeqsu_2057 [AFL81522.1]
  Aeqsu_2198 [AFL81658.1]
  Aeqsu_2251 [AFL81711.1]
  Aeqsu_2272 [AFL81732.1]
  Aeqsu_2274 [AFL81734.1]
  Aeqsu_2275 [AFL81735.1]
  Aeqsu_2277 [AFL81737.1]
  Aeqsu_2356 [AFL81816.1]
  Aeqsu_2436 [AFL81894.1]
  Aeqsu_3027 [AFL82465.1]
  Aeqsu_3222 [AFL82651.1]
  Aeqsu_2056 [AFL81521.1]
  Aeqsu_2085 [AFL81548.1]
  Aeqsu_2233 [AFL81693.1]
  Aeqsu_2234 [AFL81694.1]
  Aeqsu_2271 [AFL81731.1]
GT2+GT2
  Aeqsu_2278 [AFL81738.1]
GT4
  Aeqsu_2054 [AFL81519.1]
  Aeqsu_2240 [AFL81700.1]
  Aeqsu_2245 [AFL81705.1]
  Aeqsu_2246 [AFL81706.1]
  Aeqsu_2255 [AFL81715.1]
  Aeqsu_2270 [AFL81730.1]
  Aeqsu_2741 [AFL82192.1]
  Aeqsu_2912 [AFL82353.1]
  Aeqsu_2917 [AFL82358.1]
  Aeqsu_1192 [AFL80688.1]
  Aeqsu_2238 [AFL81698.1]
  Aeqsu_2242 [AFL81702.1]
  Aeqsu_2250 [AFL81710.1]
  Aeqsu_2252 [AFL81712.1]
  Aeqsu_2253 [AFL81713.1]
  Aeqsu_2915 [AFL82356.1]
GT5
  Aeqsu_1366 (fragment) [AFL80859.1]
GT9
  Aeqsu_1184 [AFL80680.1]
GT19
  Aeqsu_1947 [AFL81420.1]
GT26
  Aeqsu_1197 [AFL80693.1]
GT28
  Aeqsu_1879 [AFL81355.1]
GT30
  Aeqsu_0730 [AFL80238.1]
GT51
  Aeqsu_1125 [AFL80623.1]
  Aeqsu_1328 [AFL80821.1]
  Aeqsu_1095 [AFL80593.1]
GT119
  Aeqsu_0563 [AFL80074.1]
  Aeqsu_1878 [AFL81354.1]
GT121
  Aeqsu_1205 [AFL80701.1]
GTnc
  Aeqsu_0455 [AFL79967.1]
  Aeqsu_2114 [AFL81576.1]
  Aeqsu_2807 [AFL82257.1]
  Aeqsu_2914 [AFL82355.1]
CE4
  Aeqsu_0918 [AFL80421.1]
  Aeqsu_0947 [AFL80449.1]
CE11
  Aeqsu_2649 [AFL82102.1]
CE14
  Aeqsu_0252 [AFL79773.1]
CBM50
  Aeqsu_3042 [AFL82480.1]